Pathway: Caprolactam degradation - Escherichia coli BL21(DE3)
KEGG pathway ebe00930
Organism: Escherichia coli BL21(DE3) (Prokaryotes > Bacteria > Enterobacteria > Escherichia)
Projected from a reference pathway through KEGG orthologs, so not all of it need apply to this organism.
Class: Metabolism > Xenobiotics biodegradation and metabolism

[Reactions]
  5-Carboxy-2-pentenoyl-CoA => (3S)-3-Hydroxyadipyl-CoA. 5-Carboxy-2-pentenoyl-CoA + H2O <=> (3S)-3-Hydroxyadipyl-CoA (R06942, EC 4.2.1.17). Catalysed by 3-hydroxyacyl-CoA dehydrogenase / enoyl-CoA hydratase / 3-hydroxybutyryl-CoA epimerase: fadJ (B21_02226); 3-hydroxyacyl-CoA dehydrogenase / enoyl-CoA hydratase / 3-hydroxybutyryl-CoA epimerase / enoyl-CoA isomerase: fadB (B21_03686).
  (3S)-3-Hydroxyadipyl-CoA => 3-Oxoadipyl-CoA. (3S)-3-Hydroxyadipyl-CoA + NAD+ <=> 3-Oxoadipyl-CoA + NADH + H+ (R06941, EC 1.1.1.35). Catalysed by 3-hydroxyacyl-CoA dehydrogenase / enoyl-CoA hydratase / 3-hydroxybutyryl-CoA epimerase: fadJ; 3-hydroxyacyl-CoA dehydrogenase / enoyl-CoA hydratase / 3-hydroxybutyryl-CoA epimerase / enoyl-CoA isomerase: fadB.

[Compounds on the reference map, across all species]
Cyclohexanone; Cyclohexylamine; Cyclohexanol; 2-Hydroxycyclohexan-1-one; N-(6-Aminohexanoyl)-6-aminohexanoate; epsilon-Caprolactone; 3-Oxoadipyl-CoA; 6-Aminohexanoate; Cyclohexylsulfamate; 6-Hydroxyhexan-6-olide; trans-1,2-Cyclohexanediol; 1,8-Diazacyclotetradecane-2,9-dione; Adipate semialdehyde; 6-Hydroxyhexanoic acid; Adipate; Cyclohexane-1,2-dione; epsilon-Caprolactam; Cyclohexane; N-Cyclohexylformamide; Cyclohexyl isocyanide; cis-1,2-Cyclohexanediol; Adipyl-CoA; 5-Carboxy-2-pentenoyl-CoA; (3S)-3-Hydroxyadipyl-CoA; [N-(6-Aminohexanoyl)]n; 6-Aminohexanoate cyclic oligomer

[Related pathways]
  Benzoate degradation
